Urate degradation in Xiphophorus couchianus

Class: Purine metabolism. Proteins placed by automatic annotation (unreviewed entries).

Sub-pathway: (S)-allantoin from urate
Step 1 of 3: factor independent urate hydroxylase (EC 1.7.3.3). Genes: ENSXCOG00000003083.1 (A0A3B5L209)
  urate + O2 + H2O = 5-hydroxyisourate + H2O2 [RHEA:21368]
Step 3 of 3: 2-oxo-4-hydroxy-4-carboxy-5-ureidoimidazoline decarboxylase (EC 4.1.1.97). Genes: ENSXCOG00000008445.1 (A0A3B5LTM3)
  5-hydroxy-2-oxo-4-ureido-2,5-dihydro-1H-imidazole-5-carboxylate + H(+) = (S)-allantoin + CO2 [RHEA:26301]
